Cytokinins-O-glucoside biosynthesis

Organism: Arabidopsis thaliana
Source: Plant Reactome R-ATH-1119473; GO: cytokinin biosynthetic process (GO:0009691)

Inferred computationally, by protein orthology, from the curated rice pathway; names of forms and residue numbers follow that pathway's proteins.

Parent pathway: Hormone signaling, transport, and metabolism

Steps (the source gives no order):

Reaction 1: trans-zeatin+UDP-D-glucose->trans-zeatin-O-glucoside+UDP
Reaction: trans-zeatin + UDP-Glc -> trans-zeatin-O-glucoside + UDP
Location: cytosol
Catalyst: Trans-zeatin O-beta-D-glucosyltransferase, trans-zeatin O-beta-D-glucosyltransferase activity (EC 2.4.1.203)
Where:
  UDP-Glc = UDP-alpha-D-glucose(2-)
  Trans-zeatin O-beta-D-glucosyltransferase = any of Homologues of UDP-glucoronosyl and UDP-glucosyl transferase domain containing protein (LOC_OS07G13770.1), Homologues of cytokinin-N-glucosyltransferase (LOC_OS07G13800.1), Homologues of cytokinin-N-glucosyltransferase 1 (LOC_OS07G13810.1), BCAT3, UGT73D1
  Homologues of UDP-glucoronosyl and UDP-glucosyl transferase domain containing protein (LOC_OS07G13770.1) = any of AT3G55710, AT3G46720, UGT76D1, UGT76E11, AT5G38040, AT3G46690, UGT76C2, AT5G38010, AT3G55700, AT5G05890, AT5G05880, UGT76E1, AT5G05900, UGT76C1, UGT76E12, UGT76E2, AT3G46700, UGT76B1
  Homologues of cytokinin-N-glucosyltransferase (LOC_OS07G13800.1) = any of AT3G46650, AT5G05890, UGT76E11, UGT76C2, AT3G46690, AT5G05900, UGT76E12, UGT76E1, UGT76D1, AT3G46720, AT3G55710, AT5G38040, AT5G38010, AT3G55700, AT3G46680, AT5G05880, UGT76C1, UGT76E2, AT3G46700, UGT76B1
  Homologues of cytokinin-N-glucosyltransferase 1 (LOC_OS07G13810.1) = any of AT3G46650, AT5G05890, UGT76E11, UGT76C2, AT3G46690, AT5G05900, UGT76E12, UGT76E1, UGT76D1, AT3G46720, AT3G55710, AT5G38040, AT5G38010, AT3G55700, AT3G46680, AT5G05880, AT5G37950, UGT76C1, UGT76E2, AT3G46700, UGT76B1

Reaction 2: dihydrozeatin+UDP-D-glucose->dihydrozeatin-O-glucoside+UDP
Reaction: dihydrozeatin + UDP-Glc -> dihydrozeatin-O-glucoside + UDP
Location: cytosol
Catalyst: Trans-zeatin O-beta-D-glucosyltransferase, glycosyltransferase activity (EC 2.4)

Reaction 3: cis-zeatin+UDP-D-glucose->cis-zeatin-O-glucoside+UDP
Reaction: cis-zeatin + UDP-Glc -> cis-zeatin-O-glucoside + UDP
Location: cytosol
Catalyst: Cis-zeatin O-beta-D-glucosyltransferase, cis-zeatin O-beta-D-glucosyltransferase activity (EC 2.4.1.215)
Where:
  Cis-zeatin O-beta-D-glucosyltransferase = any of Homologues of cytokinin-N-glucosyltransferase (LOC_OS07G13800.1), BCAT3, UGT73D1

Reaction 4: dihydrozeatin-9-N-glucoside+UDP-D-glucose->dihydrozeatin-9-N-glucoside-O-glucoside+UDP
Reaction: dihydrozeatin-9-N-glucoside + UDP-Glc -> dihydrozeatin-9-N-glucoside-O-glucoside + UDP
Location: cytosol
Catalyst: Trans-zeatin O-beta-D-glucosyltransferase, glycosyltransferase activity (EC 2.4)
Where:
  dihydrozeatin-9-N-glucoside = 9-(alpha-D-glucosyl)dihydrozeatin

Members (23): AT3G46650, AT3G46680, AT3G46690, AT3G46700, AT3G46720, AT3G55700, AT3G55710, AT5G05880, AT5G05890, AT5G05900, AT5G37950, AT5G38010, AT5G38040, BCAT3, UGT73D1, UGT76B1, UGT76C1, UGT76C2, UGT76D1, UGT76E1, UGT76E11, UGT76E12, UGT76E2